# Phenylalanine metabolism - Atta colombica
KEGG pathway acoc00360
Organism: Atta colombica (Eukaryotes > Animals > Insects > Hymenoptera)
Derived from the reference map by orthology, which does not show that the pathway is active here.
Only part of this genome's gene assignments is listed here.
Class: Metabolism > Amino acid metabolism

Reactions
* Phenylpyruvate <=> L-Phenylalanine. L-Phenylalanine + 2-Oxoglutarate <=> Phenylpyruvate + L-Glutamate (R00694, EC 2.6.1.1, 2.6.1.5). Catalysed by tyrosine aminotransferase: Tat (108693615); aspartate aminotransferase, mitochondrial: Got2 (108691239).
* Phenylpyruvate => 2-Hydroxyphenylacetate. Phenylpyruvate + Oxygen <=> 2-Hydroxyphenylacetate + CO2 (R01372, EC 1.13.11.27). Catalysed by 4-hydroxyphenylpyruvate dioxygenase: Hpd (108693067).
* L-Phenylalanine => Phenethylamine. L-Phenylalanine <=> Phenethylamine + CO2 (R00699, EC 4.1.1.28). Catalysed by aromatic-L-amino-acid/L-tryptophan decarboxylase: 108684769, Ddc (108693619).
* L-Phenylalanine => L-Tyrosine. Tetrahydrobiopterin + L-Phenylalanine + Oxygen <=> Dihydrobiopterin + L-Tyrosine + H2O (R01795, EC 1.14.16.1). Catalysed by phenylalanine-4-hydroxylase: Hn (108693917).
